Organism: Physcomitrium patens
Source: MapMan bin assignment (PLAZA 5.0)

Genes assigned to this bin (3):
- LOC112282512 (putative boron transporter 2)
- LOC112291869 (uncharacterized LOC112291869)
- LOC112293283 (putative boron transporter 2)

MapMan bin: Solute transport > carrier-mediated transport > APC superfamily > borate transporter (BOR)
Identifier: 24.2.3.6
Parent bin: Solute transport > carrier-mediated transport > APC superfamily
